Organism: Marixanthomonas SCSIO 43207, genome GCF_019904255.1 (Bacteroidota); 7 of 12 orthologous groups of one pathway present.

- MenF, Isochorismate synthase (COG1169; EC 5.4.4.2): INR76_RS09650 (WP_223107704.1, 355 aa)
- MenD, 2-succinyl-5-enolpyruvyl-6-hydroxy-3-cyclohexene-1-carboxylate synthase (COG1165; EC 2.2.1.9): INR76_RS09655 (WP_223107705.1, 553 aa)
- MenH, 2-succinyl-6-hydroxy-2,4-cyclohexadiene-1-carboxylate synthase (COG0596; EC 4.2.99.20): INR76_RS01620 (WP_223108927.1, 254 aa), INR76_RS02415 (WP_223109077.1, 253 aa), INR76_RS03235 (WP_223109226.1, 256 aa), INR76_RS05740 (WP_223109704.1, 348 aa), INR76_RS07900 (WP_223107369.1, 291 aa), INR76_RS09690 (WP_223107713.1, 263 aa), INR76_RS11055 (WP_223108030.1, 303 aa)
- MenE/FadK, O-succinylbenzoic acid-CoA ligase (COG0318; EC 6.2.1.26): INR76_RS08880 (WP_223107548.1, 355 aa)
- MenB, 1,4-dihydroxy-2-naphthoyl-CoA synthase (COG0447; EC 4.1.3.36): INR76_RS09680 (WP_223107711.1, 279 aa)
- FadM, 1,4-dihydroxy-2-naphthoyl-CoA hydrolase (COG0824; EC 3.1.2.28): INR76_RS04695 (WP_223109503.1, 165 aa), INR76_RS04985 (WP_255592860.1, 130 aa), INR76_RS13905 (WP_223108553.1, 132 aa)
- MenA, 1,4-dihydroxy-2-naphthoate polyprenyltransferase (COG1575; EC 2.5.1.74): INR76_RS08855 (WP_223107542.1, 300 aa)
Not found in this genome: MenC (COG1441), MqnA (COG1427), Add (COG1816), MtnN (COG0775), MqnD (COG2107)

Pathway or system: Menaquinone biosynthesis.
